# Purine metabolism - Hermetia illucens (black soldier fly)
KEGG pathway his00230
Organism: Hermetia illucens (black soldier fly) (Eukaryotes > Animals > Insects > Diptera)
Projected from a reference pathway through KEGG orthologs, so not all of it need apply to this organism.
Class: Metabolism > Nucleotide metabolism

[De novo purine biosynthesis, PRPP + glutamine => IMP (module M00048, complete in this genome)]
(1) 5-Phospho-alpha-D-ribose 1-diphosphate + L-Glutamine => 5-Phosphoribosylamine. 5-Phosphoribosylamine + Diphosphate + L-Glutamate <=> L-Glutamine + 5-Phospho-alpha-D-ribose 1-diphosphate + H2O (R01072, EC 2.4.2.14). Catalysed by amidophosphoribosyltransferase: 119656656.
(2) 5-Phosphoribosylamine => 5'-Phosphoribosylglycinamide. ATP + 5-Phosphoribosylamine + Glycine <=> ADP + Orthophosphate + 5'-Phosphoribosylglycinamide (R04144, EC 6.3.4.13). Catalysed by phosphoribosylamine--glycine ligase / phosphoribosylglycinamide formyltransferase / phosphoribosylformylglycinamidine cyclo-ligase: Gart (119651584).
(3) 5'-Phosphoribosylglycinamide => 5'-Phosphoribosyl-N-formylglycinamide. 10-Formyltetrahydrofolate + 5'-Phosphoribosylglycinamide <=> Tetrahydrofolate + 5'-Phosphoribosyl-N-formylglycinamide (R04325, EC 2.1.2.2). Catalysed by phosphoribosylamine--glycine ligase / phosphoribosylglycinamide formyltransferase / phosphoribosylformylglycinamidine cyclo-ligase: Gart.
(4) 5'-Phosphoribosyl-N-formylglycinamide => 2-(Formamido)-N1-(5'-phosphoribosyl)acetamidine. ATP + 5'-Phosphoribosyl-N-formylglycinamide + L-Glutamine + H2O <=> ADP + Orthophosphate + 2-(Formamido)-N1-(5'-phosphoribosyl)acetamidine + L-Glutamate (R04463, EC 6.3.5.3). Catalysed by phosphoribosylformylglycinamidine synthase: Pfas (119652633).
(5) 2-(Formamido)-N1-(5'-phosphoribosyl)acetamidine => Aminoimidazole ribotide. ATP + 2-(Formamido)-N1-(5'-phosphoribosyl)acetamidine <=> ADP + Orthophosphate + Aminoimidazole ribotide (R04208, EC 6.3.3.1). Catalysed by phosphoribosylamine--glycine ligase / phosphoribosylglycinamide formyltransferase / phosphoribosylformylglycinamidine cyclo-ligase: Gart.
(6) Aminoimidazole ribotide => 5-Carboxyamino-1-(5-phospho-D-ribosyl)imidazole. Reaction R07404. No gene is listed for this step.
(7) 5-Carboxyamino-1-(5-phospho-D-ribosyl)imidazole <=> 1-(5-Phospho-D-ribosyl)-5-amino-4-imidazolecarboxylate. Reaction R07405. No gene is listed for this step.
  Alternative to steps 6-7: Aminoimidazole ribotide <=> 1-(5-Phospho-D-ribosyl)-5-amino-4-imidazolecarboxylate. 1-(5-Phospho-D-ribosyl)-5-amino-4-imidazolecarboxylate <=> Aminoimidazole ribotide + CO2 (R04209, EC 4.1.1.21). Catalysed by phosphoribosylaminoimidazole carboxylase / phosphoribosylaminoimidazole-succinocarboxamide synthase: Paics (119656658).
(8) 1-(5-Phospho-D-ribosyl)-5-amino-4-imidazolecarboxylate <=> 1-(5'-Phosphoribosyl)-5-amino-4-(N-succinocarboxamide)-imidazole. ATP + 1-(5-Phospho-D-ribosyl)-5-amino-4-imidazolecarboxylate + L-Aspartate <=> ADP + Orthophosphate + 1-(5'-Phosphoribosyl)-5-amino-4-(N-succinocarboxamide)-imidazole (R04591, EC 6.3.2.6). Catalysed by phosphoribosylaminoimidazole carboxylase / phosphoribosylaminoimidazole-succinocarboxamide synthase: Paics.
(9) 1-(5'-Phosphoribosyl)-5-amino-4-(N-succinocarboxamide)-imidazole <=> 1-(5'-Phosphoribosyl)-5-amino-4-imidazolecarboxamide. 1-(5'-Phosphoribosyl)-5-amino-4-(N-succinocarboxamide)-imidazole <=> Fumarate + 1-(5'-Phosphoribosyl)-5-amino-4-imidazolecarboxamide (R04559, EC 4.3.2.2). Catalysed by adenylosuccinate lyase: 119650706, 119652064.
(10) 1-(5'-Phosphoribosyl)-5-amino-4-imidazolecarboxamide => 1-(5'-Phosphoribosyl)-5-formamido-4-imidazolecarboxamide. 10-Formyltetrahydrofolate + 1-(5'-Phosphoribosyl)-5-amino-4-imidazolecarboxamide <=> Tetrahydrofolate + 1-(5'-Phosphoribosyl)-5-formamido-4-imidazolecarboxamide (R04560, EC 2.1.2.3). Catalysed by phosphoribosylaminoimidazolecarboxamide formyltransferase / IMP cyclohydrolase: 119659164.
(11) 1-(5'-Phosphoribosyl)-5-formamido-4-imidazolecarboxamide <=> IMP. IMP + H2O <=> 1-(5'-Phosphoribosyl)-5-formamido-4-imidazolecarboxamide (R01127, EC 3.5.4.10). Catalysed by phosphoribosylaminoimidazolecarboxamide formyltransferase / IMP cyclohydrolase: 119659164.

[Adenine ribonucleotide degradation, AMP => Urate (module M00958, complete in this genome)]
(1) AMP => IMP. AMP + H2O <=> IMP + Ammonia (R00181, EC 3.5.4.6). Catalysed by AMP deaminase: 119657128.
(2) IMP => Inosine. IMP + H2O <=> Inosine + Orthophosphate (R01126, EC 3.1.3.5). Catalysed by 5'-nucleotidase: 119655631, Nt5b (119657273); 5'-nucleotidase: 119653681, 119655539.
(3) From the substrate of step 1: AMP => Adenosine. AMP + H2O <=> Adenosine + Orthophosphate (R00183, EC 3.1.3.5). Catalysed by 5'-nucleotidase: 119655631, Nt5b; 5'-nucleotidase: 119653681, 119655539.
(4) Adenosine => Inosine. Adenosine + H2O <=> Inosine + Ammonia (R01560, EC 3.5.4.4). Catalysed by adenosine deaminase CECR1: 119649264, 119651771.
(5) Inosine <=> Hypoxanthine. Inosine + Orthophosphate <=> Hypoxanthine + alpha-D-Ribose 1-phosphate (R01863, EC 2.4.2.1). Catalysed by purine-nucleoside phosphorylase: 119647662.
(6) Hypoxanthine => Xanthine. Hypoxanthine + NAD+ + H2O <=> Xanthine + NADH + H+ (R01768, EC 1.17.1.4). Catalysed by xanthine dehydrogenase/oxidase: 119646436, 119647022, 119647097, 119647240, 119651539, ry (119656328), 119657859. Alternatively: Hypoxanthine + Oxygen + H2O <=> Xanthine + Hydrogen peroxide (R01769, EC 1.17.3.2). Catalysed by xanthine dehydrogenase/oxidase: 119646436, 119647022, 119647097, 119647240, 119651539, ry, 119657859.
(7) Xanthine => Urate. Xanthine + NAD+ + H2O <=> Urate + NADH + H+ (R02103, EC 1.17.1.4). Catalysed by xanthine dehydrogenase/oxidase: 119646436, 119647022, 119647097, 119647240, 119651539, ry, 119657859. Alternatively: Xanthine + H2O + Oxygen <=> Urate + Hydrogen peroxide (R02107, EC 1.17.3.2). Catalysed by xanthine dehydrogenase/oxidase: 119646436, 119647022, 119647097, 119647240, 119651539, ry, 119657859.

[Adenine ribonucleotide biosynthesis, IMP => ADP,ATP (module M00049, complete in this genome)]
(1) IMP => N6-(1,2-Dicarboxyethyl)-AMP. GTP + IMP + L-Aspartate <=> GDP + Orthophosphate + N6-(1,2-Dicarboxyethyl)-AMP (R01135, EC 6.3.4.4). Catalysed by adenylosuccinate synthase: Adss (119650850).
(2) N6-(1,2-Dicarboxyethyl)-AMP => AMP. N6-(1,2-Dicarboxyethyl)-AMP <=> Fumarate + AMP (R01083, EC 4.3.2.2). Catalysed by adenylosuccinate lyase: 119650706, 119652064.
(3) AMP <=> ADP. ATP + AMP <=> 2 ADP (R00127, EC 2.7.4.3). Catalysed by adenylate kinase: Ak1 (119652891), Ak2 (119661348); adenylate kinase: Ak6 (119657429). Alternatively: Nucleoside triphosphate + AMP <=> NDP + ADP (R00333, EC 2.7.4.10). Catalysed by nucleoside-triphosphate--adenylate kinase: Ak3 (119651021).
(4) ADP <=> ATP. ATP + NDP <=> ADP + Nucleoside triphosphate (R00331, EC 2.7.4.6). Catalysed by nucleoside-diphosphate kinase: awd (119646911), 119649317, nmdyn-D7 (119659228).

[Guanine ribonucleotide biosynthesis, IMP => GDP,GTP (module M00050, complete in this genome)]
(1) IMP => Xanthosine 5'-phosphate. IMP + NAD+ + H2O <=> Xanthosine 5'-phosphate + NADH + H+ (R01130, EC 1.1.1.205). Catalysed by IMP dehydrogenase: 119658900, 119660834.
(2) Xanthosine 5'-phosphate => GMP. ATP + Xanthosine 5'-phosphate + Ammonia <=> AMP + Diphosphate + GMP (R01230, EC 6.3.5.2). Catalysed by GMP synthase (glutamine-hydrolysing): bur (119649421). Alternatively: ATP + Xanthosine 5'-phosphate + L-Glutamine + H2O <=> AMP + Diphosphate + GMP + L-Glutamate (R01231, EC 6.3.5.2). Catalysed by GMP synthase (glutamine-hydrolysing): bur.
(3) GMP <=> GDP. ATP + GMP <=> ADP + GDP (R00332, EC 2.7.4.8). Catalysed by guanylate kinase: 119655584.
(4) GDP <=> GTP. ATP + GDP <=> ADP + GTP (R00330, EC 2.7.4.6). Catalysed by nucleoside-diphosphate kinase: awd, 119649317, nmdyn-D7.

[Guanine ribonucleotide degradation, GMP => Urate (module M00959, complete in this genome)]
(1) GMP => Guanosine. GMP + H2O <=> Guanosine + Orthophosphate (R01227, EC 3.1.3.5). Catalysed by 5'-nucleotidase: 119655631, Nt5b; 5'-nucleotidase: 119653681, 119655539.
(2) Guanosine <=> Guanine. Guanosine + Orthophosphate <=> Guanine + alpha-D-Ribose 1-phosphate (R02147, EC 2.4.2.1). Catalysed by purine-nucleoside phosphorylase: 119647662.
(3) Guanine => Xanthine. Guanine + H2O <=> Xanthine + Ammonia (R01676, EC 3.5.4.3). Catalysed by guanine deaminase: DhpD (119651458).
(4) Xanthine => Urate. Reaction R02103 (119646436, 119647022, 119647097, 119647240, 119651539, ry, 119657859), as in step 7 of module M00958. Alternatively: Reaction R02107 (119646436, 119647022, 119647097, 119647240, 119651539, ry, 119657859), as in step 7 of module M00958.

[Deoxyribonucleotide biosynthesis, ADP/GDP/CDP/UDP => dATP/dGTP/dCTP/dUTP (module M00053, complete in this genome)]
(1) ADP => dADP. dADP + Thioredoxin disulfide + H2O <=> Thioredoxin + ADP (R02017, EC 1.17.4.1). Catalysed by ribonucleoside-diphosphate reductase subunit M1: 119646829, RnrL (119661431); ribonucleoside-diphosphate reductase subunit M2: RnrS (119659672).
(2) dADP <=> dATP. ATP + dADP <=> ADP + dATP (R01137, EC 2.7.4.6). Catalysed by nucleoside-diphosphate kinase: awd, 119649317, nmdyn-D7.
(3) New starting compound: GDP => dGDP. dGDP + Thioredoxin disulfide + H2O <=> GDP + Thioredoxin (R02019, EC 1.17.4.1). Catalysed by ribonucleoside-diphosphate reductase subunit M1: 119646829, RnrL; ribonucleoside-diphosphate reductase subunit M2: RnrS.
(4) dGDP <=> dGTP. ATP + dGDP <=> ADP + dGTP (R01857, EC 2.7.4.6). Catalysed by nucleoside-diphosphate kinase: awd, 119649317, nmdyn-D7.
(5) New starting compound: CDP => dCDP. dCDP + Thioredoxin disulfide + H2O <=> Thioredoxin + CDP (R02024, EC 1.17.4.1). Catalysed by ribonucleoside-diphosphate reductase subunit M1: 119646829, RnrL; ribonucleoside-diphosphate reductase subunit M2: RnrS.
(6) dCDP => dCTP. ATP + dCDP <=> ADP + dCTP (R02326, EC 2.7.4.6). Catalysed by nucleoside-diphosphate kinase: awd, 119649317, nmdyn-D7.
(7) New starting compound: UDP => dUDP. dUDP + Thioredoxin disulfide + H2O <=> Thioredoxin + UDP (R02018, EC 1.17.4.1). Catalysed by ribonucleoside-diphosphate reductase subunit M1: 119646829, RnrL; ribonucleoside-diphosphate reductase subunit M2: RnrS.
(8) dUDP => dUTP. ATP + dUDP <=> ADP + dUTP (R02331, EC 2.7.4.6). Catalysed by nucleoside-diphosphate kinase: awd, 119649317, nmdyn-D7.

[Purine degradation, xanthine => urea (module M00546, partly present)]
(1) Xanthine => Urate. Reaction R02103 (119646436, 119647022, 119647097, 119647240, 119651539, ry, 119657859), as in step 7 of module M00958. Alternatively: Reaction R02107 (119646436, 119647022, 119647097, 119647240, 119651539, ry, 119657859), as in step 7 of module M00958.
(2) Urate => 5-Hydroxyisourate. Urate + Oxygen + H2O <=> 5-Hydroxyisourate + Hydrogen peroxide (R02106, EC 1.7.3.3). Catalysed by urate oxidase: Uro (119646430).
(3) 5-Hydroxyisourate => 5-Hydroxy-2-oxo-4-ureido-2,5-dihydro-1H-imidazole-5-carboxylate. Reaction R06601. No gene is listed for this step.
(4) 5-Hydroxy-2-oxo-4-ureido-2,5-dihydro-1H-imidazole-5-carboxylate => (S)-Allantoin. Reaction R06604. No gene is listed for this step.
(5) (S)-Allantoin <=> Allantoate. (S)-Allantoin + H2O <=> Allantoate (R02425, EC 3.5.2.5). Catalysed by allantoinase: 119657771.
(6) Allantoate <=> Urea. Reaction R02422. No gene is listed for this step.

[Further reactions]
  D-Ribose 5-phosphate => 5-Phospho-alpha-D-ribose 1-diphosphate. ATP + D-Ribose 5-phosphate <=> AMP + 5-Phospho-alpha-D-ribose 1-diphosphate (R01049, EC 2.7.6.1). Catalysed by ribose-phosphate pyrophosphokinase: Prps (119649514).
  1-(5'-Phosphoribosyl)-5-amino-4-imidazolecarboxamide <=> 5-Amino-4-imidazolecarboxyamide. 1-(5'-Phosphoribosyl)-5-amino-4-imidazolecarboxamide + Diphosphate <=> 5-Amino-4-imidazolecarboxyamide + 5-Phospho-alpha-D-ribose 1-diphosphate (R04378, EC 2.4.2.7). Catalysed by adenine phosphoribosyltransferase: Aprt (119648253).
  Adenine <=> Deoxyadenosine. Deoxyadenosine + Orthophosphate <=> Adenine + 2-Deoxy-D-ribose 1-phosphate (R02557, EC 2.4.2.1). Catalysed by purine-nucleoside phosphorylase: 119647662.
  Deoxyadenosine => dAMP. ATP + Deoxyadenosine <=> ADP + dAMP (R02089, EC 2.7.1.145). Catalysed by deoxynucleoside kinase: 119650996.
  dAMP <=> dADP. ATP + dAMP <=> ADP + dADP (R01547, EC 2.7.4.3). Catalysed by adenylate kinase: Ak1, Ak2; adenylate kinase: Ak6.
  dAMP <=> Deoxyadenosine. dAMP + H2O <=> Deoxyadenosine + Orthophosphate (R02088, EC 3.1.3.5, 3.1.3.89). Catalysed by 5'-nucleotidase: 119655631, Nt5b; 5'-deoxynucleotidase: 119653235; 5'-nucleotidase: 119653681, 119655539.
  Deoxyadenosine => Deoxyinosine. Deoxyadenosine + H2O <=> Deoxyinosine + Ammonia (R02556, EC 3.5.4.4). Catalysed by adenosine deaminase CECR1: 119649264, 119651771.
  Deoxyinosine <=> Hypoxanthine. Deoxyinosine + Orthophosphate <=> Hypoxanthine + 2-Deoxy-D-ribose 1-phosphate (R02748, EC 2.4.2.1). Catalysed by purine-nucleoside phosphorylase: 119647662.
  Adenine => 8-Hydroxyadenine. Adenine + NAD+ + H2O <=> 8-Hydroxyadenine + NADH + H+ (R12987, EC 1.17.1.4). Catalysed by xanthine dehydrogenase/oxidase: 119646436, 119647022, 119647097, 119647240, 119651539, ry, 119657859.
  8-Hydroxyadenine => 2,8-Dihydroxyadenine. 8-Hydroxyadenine + NAD+ + H2O <=> 2,8-Dihydroxyadenine + NADH + H+ (R12988, EC 1.17.1.4). Catalysed by xanthine dehydrogenase/oxidase: 119646436, 119647022, 119647097, 119647240, 119651539, ry, 119657859.
  8-Hydroxyadenine => 2,8-Dihydroxyadenine. 8-Hydroxyadenine + H2O + Oxygen <=> 2,8-Dihydroxyadenine + Hydrogen peroxide (R12990, EC 1.17.3.2). Catalysed by xanthine dehydrogenase/oxidase: 119646436, 119647022, 119647097, 119647240, 119651539, ry, 119657859.
  Adenine => 8-Hydroxyadenine. Adenine + H2O + Oxygen <=> 8-Hydroxyadenine + Hydrogen peroxide (R12989, EC 1.17.3.2). Catalysed by xanthine dehydrogenase/oxidase: 119646436, 119647022, 119647097, 119647240, 119651539, ry, 119657859.
  AMP <=> Adenine. AMP + Diphosphate <=> Adenine + 5-Phospho-alpha-D-ribose 1-diphosphate (R00190, EC 2.4.2.7). Catalysed by adenine phosphoribosyltransferase: Aprt.
  Adenosine <=> AMP. ATP + Adenosine <=> ADP + AMP (R00185, EC 2.7.1.20). Catalysed by adenosine kinase: Adk2 (119647743).
  Adenosine <=> Adenine. Adenosine + Orthophosphate <=> Adenine + alpha-D-Ribose 1-phosphate (R01561, EC 2.4.2.1). Catalysed by purine-nucleoside phosphorylase: 119647662.
  Xanthosine 5'-phosphate => Xanthosine. Xanthosine 5'-phosphate + H2O <=> Xanthosine + Orthophosphate (R02719, EC 3.1.3.5). Catalysed by 5'-nucleotidase: 119655631, Nt5b; 5'-nucleotidase: 119653681, 119655539.
  Xanthosine <=> Xanthine. Xanthosine + Orthophosphate <=> Xanthine + alpha-D-Ribose 1-phosphate (R02297, EC 2.4.2.1). Catalysed by purine-nucleoside phosphorylase: 119647662.
  P1,P4-Bis(5'-adenosyl)tetraphosphate => ATP. P1,P4-Bis(5'-adenosyl)tetraphosphate + H2O <=> ATP + AMP (R00184, EC 3.6.1.17). Catalysed by bis(5'-nucleosidyl)-tetraphosphatase: Apf (119651576), 119651585.
  ATP => ADP. ATP + H2O <=> ADP + Orthophosphate (R00086, EC 3.6.1.15). Catalysed by nucleoside-triphosphatase: 119647458.
  ATP => 3',5'-Cyclic AMP. ATP <=> 3',5'-Cyclic AMP + Diphosphate (R00089, EC 4.6.1.1). Catalysed by adenylate cyclase: ACXD (119649037); adenylate cyclase 1: rut (119658368); adenylate cyclase 2: Adcy2 (119647624); adenylate cyclase 3: Ac3 (119652956); adenylate cyclase 8: Adcy8 (119648927); adenylate cyclase 9: Ac13E (119656638).
  3',5'-Cyclic AMP => AMP. 3',5'-Cyclic AMP + H2O <=> AMP (R00191, EC 3.1.4.17, 3.1.4.53). Catalysed by cAMP-specific phosphodiesterase 4: dnc (119657797); dual 3',5'-cyclic-AMP and -GMP phosphodiesterase 11: 119646684; calcium/calmodulin-dependent 3',5'-cyclic nucleotide phosphodiesterase: 119655778; cGMP-dependent 3',5'-cyclic phosphodiesterase: 119652330; high affinity cAMP-specific and IBMX-insensitive 3',5'-cyclic phosphodiesterase 8: Pde8 (119652275); cAMP and cAMP-inhibited cGMP 3',5'-cyclic phosphodiesterase 10: 119661277.
  GDP => GMP. GDP + H2O <=> GMP + Orthophosphate (R00328, EC 3.6.1.6). Catalysed by ectonucleoside triphosphate diphosphohydrolase 5/6: NTPase (119650880); soluble calcium-activated nucleotidase 1: 119658760.
  dGTP => dGMP. dGTP + H2O <=> dGMP + Diphosphate (R01855, EC 3.6.1.-). Catalysed by XTP/dITP diphosphohydrolase: 119651599.
  dGMP <=> Deoxyguanosine. dGMP + H2O <=> Deoxyguanosine + Orthophosphate (R01968, EC 3.1.3.5, 3.1.3.89). Catalysed by 5'-nucleotidase: 119655631, Nt5b; 5'-deoxynucleotidase: 119653235; 5'-nucleotidase: 119653681, 119655539.
  Deoxyguanosine <=> dGMP. ATP + Deoxyguanosine <=> ADP + dGMP (R01967, EC 2.7.1.145). Catalysed by deoxynucleoside kinase: 119650996.
  dGMP <=> dGDP. ATP + dGMP <=> ADP + dGDP (R02090, EC 2.7.4.8). Catalysed by guanylate kinase: 119655584.
  N6-Succino-2-amino-2'-deoxyadenylate => dZMP. N6-Succino-2-amino-2'-deoxyadenylate <=> dZMP + Fumarate (R12851, EC 4.3.2.2). Catalysed by adenylosuccinate lyase: 119650706, 119652064.
  dZMP => dZDP. dZMP + ATP <=> dZDP + ADP (R12852, EC 2.7.4.8). Catalysed by guanylate kinase: 119655584.
  dZDP => dZTP. dZDP + ATP <=> dZTP + ADP (R12853, EC 2.7.4.6). Catalysed by nucleoside-diphosphate kinase: awd, 119649317, nmdyn-D7.
  Deoxyguanosine <=> Guanine. Deoxyguanosine + Orthophosphate <=> Guanine + 2-Deoxy-D-ribose 1-phosphate (R01969, EC 2.4.2.1). Catalysed by purine-nucleoside phosphorylase: 119647662.
  GTP => 3',5'-Cyclic GMP. GTP <=> 3',5'-Cyclic GMP + Diphosphate (R00434, EC 4.6.1.1, 4.6.1.2). Catalysed by adenylate cyclase: ACXD; guanylate cyclase, other: 119648011, 119653055, Gyc32E (119656503), Gyc88E (119660111); adenylate cyclase 1: rut; adenylate cyclase 2: Adcy2; adenylate cyclase 3: Ac3; adenylate cyclase 8: Adcy8; adenylate cyclase 9: Ac13E; guanylate cyclase soluble subunit alpha: Gycalpha99B (119652864); guanylate cyclase soluble subunit beta: Gycbeta100B (119658598); guanylate cyclase 2F: 119659146; atrial natriuretic peptide receptor 1: 119658930, 119660591.
  3',5'-Cyclic GMP => GMP. 3',5'-Cyclic GMP + H2O <=> GMP (R01234, EC 3.1.4.17, 3.1.4.35). Catalysed by dual 3',5'-cyclic-AMP and -GMP phosphodiesterase 11: 119646684; calcium/calmodulin-dependent 3',5'-cyclic nucleotide phosphodiesterase: 119655778; retinal rod rhodopsin-sensitive cGMP 3',5'-cyclic phosphodiesterase subunit delta: PrBP (119649477); high affinity cGMP-specific 3',5'-cyclic phosphodiesterase 9: 119653812; cGMP-specific 3',5'-cyclic phosphodiesterase, invertebrate: 119652412; cGMP-dependent 3',5'-cyclic phosphodiesterase: 119652330; cAMP and cAMP-inhibited cGMP 3',5'-cyclic phosphodiesterase 10: 119661277.
  GTP => P1,P4-Bis(5'-guanosyl) tetraphosphate. P1,P4-Bis(5'-guanosyl) tetraphosphate + H2O <=> GTP + GMP (R01232, EC 3.6.1.17). Catalysed by bis(5'-nucleosidyl)-tetraphosphatase: Apf, 119651585.
  IDP <=> ITP. ATP + IDP <=> ADP + ITP (R00722, EC 2.7.4.6). Catalysed by nucleoside-diphosphate kinase: awd, 119649317, nmdyn-D7.
  ITP => IMP. ITP + H2O <=> IMP + Diphosphate (R00720, EC 3.6.1.66). Catalysed by XTP/dITP diphosphohydrolase: 119651599.
  IDP => IMP. IDP + H2O <=> IMP + Orthophosphate (R00961, EC 3.6.1.6). Catalysed by ectonucleoside triphosphate diphosphohydrolase 5/6: NTPase; soluble calcium-activated nucleotidase 1: 119658760.
  ADP-ribose => D-Ribose 5-phosphate. ADP-ribose + H2O <=> AMP + D-Ribose 5-phosphate (R01054, EC 3.6.1.13). Catalysed by ADP-ribose diphosphatase: 119648300.
  alpha-D-Ribose 1-phosphate <=> D-Ribose 5-phosphate (R01057, EC 5.4.2.2). Catalysed by phosphoglucomutase: Pgm1 (119649232), Pgm2a (119652426).
  P1,P4-Bis(5'-xanthosyl) tetraphosphate => XTP. P1,P4-Bis(5'-xanthosyl) tetraphosphate + H2O <=> XTP + Xanthosine 5'-phosphate (R02805, EC 3.6.1.17). Catalysed by bis(5'-nucleosidyl)-tetraphosphatase: Apf, 119651585.
  XTP => Xanthosine 5'-phosphate. XTP + H2O <=> Xanthosine 5'-phosphate + Diphosphate (R02720, EC 3.6.1.66). Catalysed by XTP/dITP diphosphohydrolase: 119651599.
  dIDP <=> dITP. ATP + dIDP <=> ADP + dITP (R03530, EC 2.7.4.6). Catalysed by nucleoside-diphosphate kinase: awd, 119649317, nmdyn-D7.
  dITP => 2'-Deoxyinosine 5'-phosphate. dITP + H2O <=> 2'-Deoxyinosine 5'-phosphate + Diphosphate (R03531, EC 3.6.1.66). Catalysed by XTP/dITP diphosphohydrolase: 119651599.
  Sulfate => Adenylyl sulfate. ATP + Sulfate <=> Diphosphate + Adenylyl sulfate (R00529, EC 2.7.7.4). Catalysed by 3'-phosphoadenosine 5'-phosphosulfate synthase: Papss (119648976).
  Adenylyl sulfate => 3'-Phosphoadenylyl sulfate. ATP + Adenylyl sulfate <=> ADP + 3'-Phosphoadenylyl sulfate (R00509, EC 2.7.1.25). Catalysed by 3'-phosphoadenosine 5'-phosphosulfate synthase: Papss.

[Modules complete in this genome]
  De novo purine biosynthesis, PRPP + glutamine => IMP (M00048)
  Adenine ribonucleotide biosynthesis, IMP => ADP,ATP (M00049)
  Guanine ribonucleotide biosynthesis, IMP => GDP,GTP (M00050)
  Deoxyribonucleotide biosynthesis, ADP/GDP/CDP/UDP => dATP/dGTP/dCTP/dUTP (M00053)
  PRPP biosynthesis, ribose-5P => PRPP (M00005)
  Guanine ribonucleotide degradation, GMP => Urate (M00959)
  Adenine ribonucleotide degradation, AMP => Urate (M00958)
